MapMan bin: RNA processing > RNA surveillance
Species: Digitaria exilis
Database: MapMan bin assignment (PLAZA 5.0)
Identifier: 16.4
Parent bin: RNA processing
Child terms with annotated genes: RNA processing > RNA surveillance > exosome complex (48); RNA processing > RNA surveillance > mRNA deadenylation-dependent decay (48); RNA processing > RNA surveillance > non-canonical RNA decapping and decay (6)

RNA processing > RNA surveillance > exosome complex (48):
Dexi1A01G0004770, Dexi1A01G0016560, Dexi1A01G0017350, Dexi1A01G0031280, Dexi1B01G0004690, Dexi1B01G0015490, Dexi1B01G0016220, Dexi1B01G0030260, Dexi2A01G0028120, Dexi2A01G0034130, Dexi2B01G0026730, Dexi2B01G0032890, Dexi3A01G0005460, Dexi3A01G0016420, Dexi3A01G0016650, Dexi3B01G0005430, Dexi3B01G0016730, Dexi3B01G0017030, Dexi3B01G0033970, Dexi4A01G0000310, Dexi4B01G0000320, Dexi4B01G0000370, Dexi5A01G0022330, Dexi5A01G0022910, Dexi5B01G0005380,
Dexi5B01G0022590, Dexi7A01G0012880, Dexi7A01G0023050, Dexi7B01G0013660, Dexi7B01G0016840, Dexi7B01G0023770, Dexi8A01G0005140, Dexi8A01G0017030, Dexi8B01G0004300, Dexi8B01G0015320, Dexi9A01G0000680, Dexi9A01G0018920, Dexi9A01G0022590, Dexi9A01G0029670, Dexi9A01G0046590, Dexi9A01G0048250, Dexi9B01G0000590, Dexi9B01G0018420, Dexi9B01G0022060, Dexi9B01G0028530, Dexi9B01G0047650, DexiUA01G0016630, DexiUA01G0020690

RNA processing > RNA surveillance > mRNA deadenylation-dependent decay (48):
Dexi1A01G0012710, Dexi1A01G0025760, Dexi1A01G0027270, Dexi1A01G0028810, Dexi1A01G0030750, Dexi1B01G0024660, Dexi1B01G0026650, Dexi1B01G0028200, Dexi1B01G0029600, Dexi2A01G0009000, Dexi2B01G0008190, Dexi3A01G0003440, Dexi3A01G0019270, Dexi3B01G0003460, Dexi3B01G0019750, Dexi3B01G0021140, Dexi4A01G0012110, Dexi4B01G0012210, Dexi5A01G0002290, Dexi5A01G0009590, Dexi5A01G0012090, Dexi5A01G0028200, Dexi5B01G0002370, Dexi5B01G0009920, Dexi5B01G0012410,
Dexi6A01G0019030, Dexi6A01G0019040, Dexi6B01G0017940, Dexi7A01G0009260, Dexi7B01G0010160, Dexi8A01G0003360, Dexi8B01G0002980, Dexi9A01G0001920, Dexi9A01G0014940, Dexi9A01G0018940, Dexi9A01G0023630, Dexi9A01G0029170, Dexi9A01G0030600, Dexi9A01G0046090, Dexi9B01G0001830, Dexi9B01G0013670, Dexi9B01G0018470, Dexi9B01G0023080, Dexi9B01G0028020, Dexi9B01G0029520, Dexi9B01G0045390, DexiUA01G0014360, DexiUA01G0021900

RNA processing > RNA surveillance > non-canonical RNA decapping and decay (6):
Dexi3A01G0025060, Dexi3B01G0025680, Dexi5A01G0011600, Dexi5B01G0011940, Dexi6A01G0006130, Dexi6B01G0005580
